# Lipid metabolism > lipid degradation > glycerol metabolism

Organism: Petunia axillaris
Source: MapMan bin assignment (PLAZA 5.0)

Lipid metabolism > lipid degradation > glycerol metabolism > glycerol-3-phosphatase (1):
Peaxi162Scf00231g00616

Lipid metabolism > lipid degradation > glycerol metabolism > glycerol kinase (1):
Peaxi162Scf00553g00628

Lipid metabolism > lipid degradation > glycerol metabolism > NAD-dependent glycerol-3-phosphate dehydrogenase (2):
Peaxi162Scf00130g00824 Peaxi162Scf01115g00111

Lipid metabolism > lipid degradation > glycerol metabolism > FAD-dependent glycerol-3-phosphate dehydrogenase (1):
Peaxi162Scf00145g01313

Identifier: 5.7.4
Parent bin: Lipid metabolism > lipid degradation
Child terms with annotated genes: Lipid metabolism > lipid degradation > glycerol metabolism > glycerol-3-phosphatase (1); Lipid metabolism > lipid degradation > glycerol metabolism > glycerol kinase (1); Lipid metabolism > lipid degradation > glycerol metabolism > NAD-dependent glycerol-3-phosphate dehydrogenase (2); Lipid metabolism > lipid degradation > glycerol metabolism > FAD-dependent glycerol-3-phosphate dehydrogenase (1)
